Cell cycle organisation > mitosis and meiosis > sister chromatid separation > cohesin regulator complex
Calamus simplicifolius, MapMan bin assignment (PLAZA 5.0)

Identifier: 13.3.4.1
Parent bin: Cell cycle organisation > mitosis and meiosis > sister chromatid separation
Child terms with annotated genes: Cell cycle organisation > mitosis and meiosis > sister chromatid separation > cohesin regulator complex > component SMC1/TTN8 (1); Cell cycle organisation > mitosis and meiosis > sister chromatid separation > cohesin regulator complex > component SMC3/TTN7 (1); Cell cycle organisation > mitosis and meiosis > sister chromatid separation > cohesin regulator complex > mitotic-specific Kleisin-type component SCC1 (3); Cell cycle organisation > mitosis and meiosis > sister chromatid separation > cohesin regulator complex > meiotic-specific Kleisin-type component SYN1 (1); Cell cycle organisation > mitosis and meiosis > sister chromatid separation > cohesin regulator complex > component SCC3 (1)

Cell cycle organisation > mitosis and meiosis > sister chromatid separation > cohesin regulator complex > component SMC1/TTN8 (1):
CALSI_Maker00041027

Cell cycle organisation > mitosis and meiosis > sister chromatid separation > cohesin regulator complex > component SMC3/TTN7 (1):
CALSI_Maker00034232

Cell cycle organisation > mitosis and meiosis > sister chromatid separation > cohesin regulator complex > mitotic-specific Kleisin-type component SCC1 (3):
CALSI_Maker00001577, CALSI_Maker00021291, CALSI_Maker00011498

Cell cycle organisation > mitosis and meiosis > sister chromatid separation > cohesin regulator complex > meiotic-specific Kleisin-type component SYN1 (1):
CALSI_Maker00033038

Cell cycle organisation > mitosis and meiosis > sister chromatid separation > cohesin regulator complex > component SCC3 (1):
CALSI_Maker00003035
